Hydrogen sulfide biosynthesis in Paenibacillus whitsoniae

Class: Sulfur metabolism. Proteins placed by automatic annotation (unreviewed entries).

Sub-pathway: sulfite from sulfate
Step 1 of 3: sulfate adenylyltransferase (EC 2.7.7.4). Genes: cysD (EJQ19_20465, A0A3S0A9F6)
  sulfate + ATP + H(+) = adenosine 5'-phosphosulfate + diphosphate [RHEA:18133]
Step 2 of 3: adenylyl-sulfate kinase (EC 2.7.1.25). Genes: cysC (EJQ19_19920, A0A3S0A2D9), cysC (EJQ19_18845, A0A3S0A2N7), cysC (EJQ19_09130, A0A3S0CVZ7)
  adenosine 5'-phosphosulfate + ATP = 3'-phosphoadenylyl sulfate + ADP + H(+) [RHEA:24152]

Sub-pathway: hydrogen sulfide from sulfite (NADPH route)
Step 1 of 1: assimilatory sulfite reductase (NADPH) (EC 1.8.1.2). Genes: cysI (EJQ19_28825, A0A3R9ZZV0)
  hydrogen sulfide + 3 NADP(+) + 3 H2O = sulfite + 3 NADPH + 4 H(+) [RHEA:13801]
